# Purine metabolism - Prosthecochloris aestuarii
KEGG pathway paa00230
Organism: Prosthecochloris aestuarii (Prokaryotes > Bacteria > Chlorobiota > Prosthecochloris)
Genes are placed on KEGG's reference pathway by orthology. The organism may not use every step.
Class: Metabolism > Nucleotide metabolism

Guanine ribonucleotide biosynthesis, IMP => GDP,GTP (module M00050, complete in this genome)
1) IMP => Xanthosine 5'-phosphate. IMP + NAD+ + H2O <=> Xanthosine 5'-phosphate + NADH + H+ (R01130, EC 1.1.1.205). Catalysed by IMP dehydrogenase: Paes_1433.
2) Xanthosine 5'-phosphate => GMP. ATP + Xanthosine 5'-phosphate + Ammonia <=> AMP + Diphosphate + GMP (R01230, EC 6.3.5.2). Catalysed by GMP synthase (glutamine-hydrolysing): Paes_0315. Alternatively: ATP + Xanthosine 5'-phosphate + L-Glutamine + H2O <=> AMP + Diphosphate + GMP + L-Glutamate (R01231, EC 6.3.5.2). Catalysed by GMP synthase (glutamine-hydrolysing): Paes_0315.
3) GMP <=> GDP. ATP + GMP <=> ADP + GDP (R00332, EC 2.7.4.8). Catalysed by guanylate kinase: Paes_0373.
4) GDP <=> GTP. ATP + GDP <=> ADP + GTP (R00330, EC 2.7.4.6). Catalysed by nucleoside-diphosphate kinase: Paes_2009.

Adenine ribonucleotide biosynthesis, IMP => ADP,ATP (module M00049, complete in this genome)
1) IMP => N6-(1,2-Dicarboxyethyl)-AMP. GTP + IMP + L-Aspartate <=> GDP + Orthophosphate + N6-(1,2-Dicarboxyethyl)-AMP (R01135, EC 6.3.4.4). Catalysed by adenylosuccinate synthase: Paes_2031.
2) N6-(1,2-Dicarboxyethyl)-AMP => AMP. N6-(1,2-Dicarboxyethyl)-AMP <=> Fumarate + AMP (R01083, EC 4.3.2.2). Catalysed by adenylosuccinate lyase: Paes_1307.
3) AMP <=> ADP. ATP + AMP <=> 2 ADP (R00127, EC 2.7.4.3). Catalysed by adenylate kinase: Paes_1168.
4) ADP <=> ATP. ATP + NDP <=> ADP + Nucleoside triphosphate (R00331, EC 2.7.4.6). Catalysed by nucleoside-diphosphate kinase: Paes_2009.

De novo purine biosynthesis, PRPP + glutamine => IMP (module M00048, partly present)
1) 5-Phospho-alpha-D-ribose 1-diphosphate + L-Glutamine => 5-Phosphoribosylamine. 5-Phosphoribosylamine + Diphosphate + L-Glutamate <=> L-Glutamine + 5-Phospho-alpha-D-ribose 1-diphosphate + H2O (R01072, EC 2.4.2.14). Catalysed by amidophosphoribosyltransferase: Paes_1707.
2) 5-Phosphoribosylamine => 5'-Phosphoribosylglycinamide. ATP + 5-Phosphoribosylamine + Glycine <=> ADP + Orthophosphate + 5'-Phosphoribosylglycinamide (R04144, EC 6.3.4.13). Catalysed by phosphoribosylamine---glycine ligase: Paes_0487.
3) 5'-Phosphoribosylglycinamide => 5'-Phosphoribosyl-N-formylglycinamide. 10-Formyltetrahydrofolate + 5'-Phosphoribosylglycinamide <=> Tetrahydrofolate + 5'-Phosphoribosyl-N-formylglycinamide (R04325, EC 2.1.2.2). Catalysed by phosphoribosylglycinamide formyltransferase 1: Paes_1701. Alternatively: Formate + ATP + 5'-Phosphoribosylglycinamide <=> ADP + Orthophosphate + 5'-Phosphoribosyl-N-formylglycinamide (R06974, EC 6.3.1.21). Catalysed by phosphoribosylglycinamide formyltransferase 2: Paes_2331.
4) 5'-Phosphoribosyl-N-formylglycinamide => 2-(Formamido)-N1-(5'-phosphoribosyl)acetamidine. ATP + 5'-Phosphoribosyl-N-formylglycinamide + L-Glutamine + H2O <=> ADP + Orthophosphate + 2-(Formamido)-N1-(5'-phosphoribosyl)acetamidine + L-Glutamate (R04463, EC 6.3.5.3). Catalysed by phosphoribosylformylglycinamidine synthase subunit PurS: Paes_1474; phosphoribosylformylglycinamidine synthase subunit PurQ / glutaminase: Paes_1473; phosphoribosylformylglycinamidine synthase subunit PurL: Paes_0996.
5) 2-(Formamido)-N1-(5'-phosphoribosyl)acetamidine => Aminoimidazole ribotide. ATP + 2-(Formamido)-N1-(5'-phosphoribosyl)acetamidine <=> ADP + Orthophosphate + Aminoimidazole ribotide (R04208, EC 6.3.3.1). Catalysed by phosphoribosylformylglycinamidine cyclo-ligase: Paes_2176.
6) Aminoimidazole ribotide => 5-Carboxyamino-1-(5-phospho-D-ribosyl)imidazole. Reaction R07404. No gene is listed for this step.
7) 5-Carboxyamino-1-(5-phospho-D-ribosyl)imidazole <=> 1-(5-Phospho-D-ribosyl)-5-amino-4-imidazolecarboxylate (R07405, EC 5.4.99.18). Catalysed by 5-(carboxyamino)imidazole ribonucleotide mutase: Paes_0597.
8) 1-(5-Phospho-D-ribosyl)-5-amino-4-imidazolecarboxylate <=> 1-(5'-Phosphoribosyl)-5-amino-4-(N-succinocarboxamide)-imidazole. ATP + 1-(5-Phospho-D-ribosyl)-5-amino-4-imidazolecarboxylate + L-Aspartate <=> ADP + Orthophosphate + 1-(5'-Phosphoribosyl)-5-amino-4-(N-succinocarboxamide)-imidazole (R04591, EC 6.3.2.6). Catalysed by phosphoribosylaminoimidazole-succinocarboxamide synthase: Paes_1375.
9) 1-(5'-Phosphoribosyl)-5-amino-4-(N-succinocarboxamide)-imidazole <=> 1-(5'-Phosphoribosyl)-5-amino-4-imidazolecarboxamide. 1-(5'-Phosphoribosyl)-5-amino-4-(N-succinocarboxamide)-imidazole <=> Fumarate + 1-(5'-Phosphoribosyl)-5-amino-4-imidazolecarboxamide (R04559, EC 4.3.2.2). Catalysed by adenylosuccinate lyase: Paes_1307.
10) 1-(5'-Phosphoribosyl)-5-amino-4-imidazolecarboxamide => 1-(5'-Phosphoribosyl)-5-formamido-4-imidazolecarboxamide. 10-Formyltetrahydrofolate + 1-(5'-Phosphoribosyl)-5-amino-4-imidazolecarboxamide <=> Tetrahydrofolate + 1-(5'-Phosphoribosyl)-5-formamido-4-imidazolecarboxamide (R04560, EC 2.1.2.3). Catalysed by phosphoribosylaminoimidazolecarboxamide formyltransferase / IMP cyclohydrolase: Paes_1700.
11) 1-(5'-Phosphoribosyl)-5-formamido-4-imidazolecarboxamide <=> IMP. IMP + H2O <=> 1-(5'-Phosphoribosyl)-5-formamido-4-imidazolecarboxamide (R01127, EC 3.5.4.10). Catalysed by phosphoribosylaminoimidazolecarboxamide formyltransferase / IMP cyclohydrolase: Paes_1700.

Deoxyribonucleotide biosynthesis, ADP/GDP/CDP/UDP => dATP/dGTP/dCTP/dUTP (module M00053, partly present)
1) ADP => dADP. dADP + Thioredoxin disulfide + H2O <=> Thioredoxin + ADP (R02017, EC 1.17.4.1). Catalysed by ribonucleoside-diphosphate reductase alpha chain: Paes_0716.
2) dADP <=> dATP. ATP + dADP <=> ADP + dATP (R01137, EC 2.7.4.6). Catalysed by nucleoside-diphosphate kinase: Paes_2009.
3) New starting compound: GDP => dGDP. dGDP + Thioredoxin disulfide + H2O <=> GDP + Thioredoxin (R02019, EC 1.17.4.1). Catalysed by ribonucleoside-diphosphate reductase alpha chain: Paes_0716.
4) dGDP <=> dGTP. ATP + dGDP <=> ADP + dGTP (R01857, EC 2.7.4.6). Catalysed by nucleoside-diphosphate kinase: Paes_2009.
5) New starting compound: CDP => dCDP. dCDP + Thioredoxin disulfide + H2O <=> Thioredoxin + CDP (R02024, EC 1.17.4.1). Catalysed by ribonucleoside-diphosphate reductase alpha chain: Paes_0716.
6) dCDP => dCTP. ATP + dCDP <=> ADP + dCTP (R02326, EC 2.7.4.6). Catalysed by nucleoside-diphosphate kinase: Paes_2009.
7) New starting compound: UDP => dUDP. dUDP + Thioredoxin disulfide + H2O <=> Thioredoxin + UDP (R02018, EC 1.17.4.1). Catalysed by ribonucleoside-diphosphate reductase alpha chain: Paes_0716.
8) dUDP => dUTP. ATP + dUDP <=> ADP + dUTP (R02331, EC 2.7.4.6). Catalysed by nucleoside-diphosphate kinase: Paes_2009.

Adenine ribonucleotide degradation, AMP => Urate (module M00958, partly present)
1) AMP => IMP. Reaction R00181. No gene is listed for this step.
2) IMP => Inosine. IMP + H2O <=> Inosine + Orthophosphate (R01126, EC 3.1.3.5). Catalysed by 5'/3'-nucleotidase: Paes_1841.
3) From the substrate of step 1: AMP => Adenosine. AMP + H2O <=> Adenosine + Orthophosphate (R00183, EC 3.1.3.5). Catalysed by 5'/3'-nucleotidase: Paes_1841.
4) Adenosine => Inosine. Adenosine + H2O <=> Inosine + Ammonia (R01560, EC 3.5.4.4). Catalysed by purine-nucleoside/S-methyl-5'-thioadenosine phosphorylase / adenosine deaminase: Paes_2251.
5) Inosine <=> Hypoxanthine. Inosine + Orthophosphate <=> Hypoxanthine + alpha-D-Ribose 1-phosphate (R01863, EC 2.4.2.1). Catalysed by purine-nucleoside phosphorylase: Paes_1661; purine-nucleoside/S-methyl-5'-thioadenosine phosphorylase / adenosine deaminase: Paes_2251.
6) Hypoxanthine => Xanthine. Reaction R01768 or R01769. No gene is listed for this step.
7) Xanthine => Urate. Reaction R02103 or R02107. No gene is listed for this step.

Guanine ribonucleotide degradation, GMP => Urate (module M00959, partly present)
1) GMP => Guanosine. GMP + H2O <=> Guanosine + Orthophosphate (R01227, EC 3.1.3.5). Catalysed by 5'/3'-nucleotidase: Paes_1841.
2) Guanosine <=> Guanine. Guanosine + Orthophosphate <=> Guanine + alpha-D-Ribose 1-phosphate (R02147, EC 2.4.2.1). Catalysed by purine-nucleoside phosphorylase: Paes_1661; purine-nucleoside/S-methyl-5'-thioadenosine phosphorylase / adenosine deaminase: Paes_2251.
3) Guanine => Xanthine. Guanine + H2O <=> Xanthine + Ammonia (R01676, EC 3.5.4.3). Catalysed by guanine deaminase: Paes_1544.
4) Xanthine => Urate. Reaction R02103 or R02107. No gene is listed for this step.

Further reactions
* D-Ribose 5-phosphate => 5-Phospho-alpha-D-ribose 1-diphosphate. ATP + D-Ribose 5-phosphate <=> AMP + 5-Phospho-alpha-D-ribose 1-diphosphate (R01049, EC 2.7.6.1). Catalysed by ribose-phosphate pyrophosphokinase: Paes_1492.
* 1-(5'-Phosphoribosyl)-5-amino-4-imidazolecarboxamide <=> 5-Amino-4-imidazolecarboxyamide. 1-(5'-Phosphoribosyl)-5-amino-4-imidazolecarboxamide + Diphosphate <=> 5-Amino-4-imidazolecarboxyamide + 5-Phospho-alpha-D-ribose 1-diphosphate (R04378, EC 2.4.2.7). Catalysed by adenine phosphoribosyltransferase: Paes_1789.
* Hypoxanthine => IMP. IMP + Diphosphate <=> Hypoxanthine + 5-Phospho-alpha-D-ribose 1-diphosphate (R01132, EC 2.4.2.8). Catalysed by hypoxanthine phosphoribosyltransferase: Paes_1623.
* Adenine <=> Deoxyadenosine. Deoxyadenosine + Orthophosphate <=> Adenine + 2-Deoxy-D-ribose 1-phosphate (R02557, EC 2.4.2.1). Catalysed by purine-nucleoside phosphorylase: Paes_1661.
* dAMP <=> dADP. ATP + dAMP <=> ADP + dADP (R01547, EC 2.7.4.3). Catalysed by adenylate kinase: Paes_1168.
* dAMP <=> Deoxyadenosine. dAMP + H2O <=> Deoxyadenosine + Orthophosphate (R02088, EC 3.1.3.5). Catalysed by 5'/3'-nucleotidase: Paes_1841.
* Deoxyinosine <=> Hypoxanthine. Deoxyinosine + Orthophosphate <=> Hypoxanthine + 2-Deoxy-D-ribose 1-phosphate (R02748, EC 2.4.2.1). Catalysed by purine-nucleoside phosphorylase: Paes_1661.
* AMP <=> Adenine. AMP + Diphosphate <=> Adenine + 5-Phospho-alpha-D-ribose 1-diphosphate (R00190, EC 2.4.2.7). Catalysed by adenine phosphoribosyltransferase: Paes_1789.
* Adenosine <=> Adenine. Adenosine + Orthophosphate <=> Adenine + alpha-D-Ribose 1-phosphate (R01561, EC 2.4.2.1). Catalysed by purine-nucleoside phosphorylase: Paes_1661; purine-nucleoside/S-methyl-5'-thioadenosine phosphorylase / adenosine deaminase: Paes_2251.
* Xanthine => Xanthosine 5'-phosphate. Xanthosine 5'-phosphate + Diphosphate <=> Xanthine + 5-Phospho-alpha-D-ribose 1-diphosphate (R02142, EC 2.4.2.8). Catalysed by hypoxanthine phosphoribosyltransferase: Paes_1623.
* Xanthosine 5'-phosphate => Xanthosine. Xanthosine 5'-phosphate + H2O <=> Xanthosine + Orthophosphate (R02719, EC 3.1.3.5). Catalysed by 5'/3'-nucleotidase: Paes_1841.
* Xanthosine <=> Xanthine. Xanthosine + Orthophosphate <=> Xanthine + alpha-D-Ribose 1-phosphate (R02297, EC 2.4.2.1). Catalysed by purine-nucleoside phosphorylase: Paes_1661.
* ADP => P1,P4-Bis(5'-adenosyl)tetraphosphate. ADP + ATP <=> Orthophosphate + P1,P4-Bis(5'-adenosyl)tetraphosphate (R00126, EC 2.7.7.53). Catalysed by ATP adenylyltransferase: Paes_0837.
* ATP => 3',5'-Cyclic AMP. ATP <=> 3',5'-Cyclic AMP + Diphosphate (R00089, EC 4.6.1.1). Catalysed by adenylate cyclase: Paes_0934.
* 3',5'-Cyclic AMP => AMP. 3',5'-Cyclic AMP + H2O <=> AMP (R00191, EC 3.1.4.53). Catalysed by 3',5'-cyclic-AMP phosphodiesterase: Paes_0555.
* ATP => dATP. ATP + Formate <=> dATP + CO2 + H2O (R11634, EC 1.1.98.6). Catalysed by ribonucleoside-triphosphate reductase (formate): Paes_0906.
* Guanine => GMP. GMP + Diphosphate <=> Guanine + 5-Phospho-alpha-D-ribose 1-diphosphate (R01229, EC 2.4.2.8). Catalysed by hypoxanthine phosphoribosyltransferase: Paes_1623.
* dGTP => dGMP. dGTP + H2O <=> dGMP + Diphosphate (R01855, EC 3.6.1.-). Catalysed by XTP/dITP diphosphohydrolase: Paes_1691.
* dGMP <=> Deoxyguanosine. dGMP + H2O <=> Deoxyguanosine + Orthophosphate (R01968, EC 3.1.3.5). Catalysed by 5'/3'-nucleotidase: Paes_1841.
* dGMP <=> dGDP. ATP + dGMP <=> ADP + dGDP (R02090, EC 2.7.4.8). Catalysed by guanylate kinase: Paes_0373.
* N6-Succino-2-amino-2'-deoxyadenylate => dZMP. N6-Succino-2-amino-2'-deoxyadenylate <=> dZMP + Fumarate (R12851, EC 4.3.2.2). Catalysed by adenylosuccinate lyase: Paes_1307.
* dZMP => dZDP. dZMP + ATP <=> dZDP + ADP (R12852, EC 2.7.4.8). Catalysed by guanylate kinase: Paes_0373.
* dZDP => dZTP. dZDP + ATP <=> dZTP + ADP (R12853, EC 2.7.4.6). Catalysed by nucleoside-diphosphate kinase: Paes_2009.
* Deoxyguanosine <=> Guanine. Deoxyguanosine + Orthophosphate <=> Guanine + 2-Deoxy-D-ribose 1-phosphate (R01969, EC 2.4.2.1). Catalysed by purine-nucleoside phosphorylase: Paes_1661.
* GTP => Guanosine 3'-diphosphate 5'-triphosphate. ATP + GTP <=> AMP + Guanosine 3'-diphosphate 5'-triphosphate (R00429, EC 2.7.6.5). Catalysed by GTP diphosphokinase / guanosine-3',5'-bis(diphosphate) 3'-diphosphatase: Paes_1826.
* Guanosine 3'-diphosphate 5'-triphosphate <=> Guanosine 3',5'-bis(diphosphate). Guanosine 3'-diphosphate 5'-triphosphate + H2O <=> Guanosine 3',5'-bis(diphosphate) + Orthophosphate (R03409, EC 3.6.1.11, 3.6.1.40). Catalysed by exopolyphosphatase / guanosine-5'-triphosphate,3'-diphosphate pyrophosphatase: Paes_0454, Paes_2180.
* Guanosine 3',5'-bis(diphosphate) <=> GDP. Guanosine 3',5'-bis(diphosphate) + H2O <=> GDP + Diphosphate (R00336, EC 3.1.7.2). Catalysed by GTP diphosphokinase / guanosine-3',5'-bis(diphosphate) 3'-diphosphatase: Paes_1826.
* GTP => 3',5'-Cyclic GMP. GTP <=> 3',5'-Cyclic GMP + Diphosphate (R00434, EC 4.6.1.1). Catalysed by adenylate cyclase: Paes_0934.
* GTP => dGTP. GTP + Formate <=> dGTP + CO2 + H2O (R11633, EC 1.1.98.6). Catalysed by ribonucleoside-triphosphate reductase (formate): Paes_0906.
* IDP <=> ITP. ATP + IDP <=> ADP + ITP (R00722, EC 2.7.4.6). Catalysed by nucleoside-diphosphate kinase: Paes_2009.
* ITP => IMP. ITP + H2O <=> IMP + Diphosphate (R00720, EC 3.6.1.66). Catalysed by XTP/dITP diphosphohydrolase: Paes_1691.
* alpha-D-Ribose 1-phosphate <=> D-Ribose 5-phosphate (R01057, EC 5.4.2.2). Catalysed by phosphoglucomutase: Paes_0902.
* XTP => Xanthosine 5'-phosphate. XTP + H2O <=> Xanthosine 5'-phosphate + Diphosphate (R02720, EC 3.6.1.66). Catalysed by XTP/dITP diphosphohydrolase: Paes_1691.
* dIDP <=> dITP. ATP + dIDP <=> ADP + dITP (R03530, EC 2.7.4.6). Catalysed by nucleoside-diphosphate kinase: Paes_2009.
* dITP => 2'-Deoxyinosine 5'-phosphate. dITP + H2O <=> 2'-Deoxyinosine 5'-phosphate + Diphosphate (R03531, EC 3.6.1.66). Catalysed by XTP/dITP diphosphohydrolase: Paes_1691.
* 2',3'-Cyclic AMP => 3'-AMP. 2',3'-Cyclic AMP + H2O <=> 3'-AMP (R03537, EC 3.1.4.16). Catalysed by 2',3'-cyclic-nucleotide 2'-phosphodiesterase: Paes_1675.
* 3'-AMP => Adenosine. 3'-AMP + H2O <=> Adenosine + Orthophosphate (R01562, EC 3.1.3.6). Catalysed by 5'/3'-nucleotidase: Paes_1841.
* 2',3'-Cyclic GMP => Guanosine 3'-phosphate. 2',3'-Cyclic GMP + H2O <=> Guanosine 3'-phosphate (R05135, EC 3.1.4.16). Catalysed by 2',3'-cyclic-nucleotide 2'-phosphodiesterase: Paes_1675.
* Guanosine 3'-phosphate => Guanosine. Guanosine 3'-phosphate + H2O <=> Guanosine + Orthophosphate (R02148, EC 3.1.3.6). Catalysed by 5'/3'-nucleotidase: Paes_1841.
* Sulfate => Adenylyl sulfate. ATP + Sulfate <=> Diphosphate + Adenylyl sulfate (R00529, EC 2.7.7.4). Catalysed by bifunctional enzyme CysN/CysC: Paes_1751, Paes_1756; sulfate adenylyltransferase subunit 2: Paes_1752, Paes_1757.
* Adenylyl sulfate => 3'-Phosphoadenylyl sulfate. ATP + Adenylyl sulfate <=> ADP + 3'-Phosphoadenylyl sulfate (R00509, EC 2.7.1.25). Catalysed by adenylylsulfate kinase: Paes_1747; bifunctional enzyme CysN/CysC: Paes_1751, Paes_1756.
* Adenylyl sulfate => P1,P4-Bis(5'-adenosyl)tetraphosphate. Adenylyl sulfate + ATP <=> Sulfate + P1,P4-Bis(5'-adenosyl)tetraphosphate (R01618, EC 2.7.7.53). Catalysed by ATP adenylyltransferase: Paes_0837.

Modules complete in this genome
* Adenine ribonucleotide biosynthesis, IMP => ADP,ATP (M00049)
* Guanine ribonucleotide biosynthesis, IMP => GDP,GTP (M00050)
* PRPP biosynthesis, ribose-5P => PRPP (M00005)
